Organism: Equus caballus

Receptors in cell-cell communication lists:
1. FAS: listed by ConnectomeDB2025; inferred from the human pair; PMID 12887920, 9126929, 9228058

Ligand: FASLG